Iron-sulfur cluster biosynthesis in Pseudomonas saponiphila

Class: Cofactor biosynthesis. Proteins placed by automatic annotation (unreviewed entries).

Member: cysteine desulfurase (EC 2.8.1.7). Genes: iscS (SAMN05216178_1089, A0A1H4K8A7)
  (sulfur carrier)-H + L-cysteine = (sulfur carrier)-SH + L-alanine [RHEA:43892]
